MapMan bin: RNA processing > RNA surveillance > mRNA deadenylation-dependent decay > mRNA helicase (DHH1/DDX6)
Species: Digitaria exilis
Database: MapMan bin assignment (PLAZA 5.0)
Identifier: 16.4.2.6
Parent bin: RNA processing > RNA surveillance > mRNA deadenylation-dependent decay

Genes assigned to this bin (2):
- Dexi9B01G0018470
- Dexi9A01G0018940
